IMP biosynthesis via salvage pathway in Enterovirga aerilata

Class: Purine metabolism. Proteins placed by automatic annotation (unreviewed entries).

Sub-pathway: IMP from hypoxanthine
Step 1 of 1: hypoxanthine phosphoribosyltransferase (EC 2.4.2.8). Genes: hpt (HJG44_02970, A0A849I5N8)
  IMP + diphosphate = hypoxanthine + 5-phospho-alpha-D-ribose 1-diphosphate [RHEA:17973]
  GMP + diphosphate = guanine + 5-phospho-alpha-D-ribose 1-diphosphate [RHEA:25424]
